Thiamine diphosphate biosynthesis in Paenibacillus validus

Class: Cofactor biosynthesis. Proteins placed by automatic annotation (unreviewed entries).

Sub-pathway: 4-methyl-5-(2-phosphoethyl)-thiazole from 5-(2-hydroxyethyl)-4-methylthiazole
Step 1 of 1: hydroxyethylthiazole kinase (EC 2.7.1.50). Genes: thiM (GNP93_05355, A0A7X2Z9J0)
  5-(2-hydroxyethyl)-4-methylthiazole + ATP = 4-methyl-5-(2-phosphooxyethyl)-thiazole + ADP + H(+) [RHEA:24212]

Sub-pathway: thiamine phosphate from 4-amino-2-methyl-5-diphosphomethylpyrimidine and 4-methyl-5-(2-phosphoethyl)-thiazole
Step 1 of 1: thiamine phosphate synthase (EC 2.5.1.3). Genes: thiE (GNP93_20945, A0A7X3CU40)
  2-[(2R,5Z)-2-carboxy-4-methylthiazol-5(2H)-ylidene]ethyl phosphate + 4-amino-2-methyl-5-(diphosphooxymethyl)pyrimidine + 2 H(+) = thiamine phosphate + CO2 + diphosphate [RHEA:47844]
  2-(2-carboxy-4-methylthiazol-5-yl)ethyl phosphate + 4-amino-2-methyl-5-(diphosphooxymethyl)pyrimidine + 2 H(+) = thiamine phosphate + CO2 + diphosphate [RHEA:47848]
  4-methyl-5-(2-phosphooxyethyl)-thiazole + 4-amino-2-methyl-5-(diphosphooxymethyl)pyrimidine + H(+) = thiamine phosphate + diphosphate [RHEA:22328]
Step 1 of 1: thiamine phosphate synthase (EC 2.5.1.3). Genes: thiE (GNP93_12475, A0A7X3CS74)
  2-(2-carboxy-4-methylthiazol-5-yl)ethyl phosphate + 4-amino-2-methyl-5-(diphosphooxymethyl)pyrimidine + 2 H(+) = thiamine phosphate + CO2 + diphosphate [RHEA:47848]
  4-methyl-5-(2-phosphooxyethyl)-thiazole + 4-amino-2-methyl-5-(diphosphooxymethyl)pyrimidine + H(+) = thiamine phosphate + diphosphate [RHEA:22328]
  2-[(2R,5Z)-2-carboxy-4-methylthiazol-5(2H)-ylidene]ethyl phosphate + 4-amino-2-methyl-5-(diphosphooxymethyl)pyrimidine + 2 H(+) = thiamine phosphate + CO2 + diphosphate [RHEA:47844]

Sub-pathway: thiamine diphosphate from thiamine phosphate
Step 1 of 1: thiamine-phosphate kinase (EC 2.7.4.16). Genes: thiL (GNP93_15640, A0A7X2ZBV6)
  thiamine phosphate + ATP = thiamine diphosphate + ADP [RHEA:15913]

Not placed at a step:
Member: glycine oxidase (EC 1.4.3.19). Genes: thiO (GNP93_12480, A0A7X3CT86)
  glycine + O2 + H2O = glyoxylate + H2O2 + NH4(+) [RHEA:11532]
Member: tRNA uracil 4-sulfurtransferase (EC 2.8.1.4). Genes: thiI (GNP93_17995, A0A7X3CUW1)
  [ThiI sulfur-carrier protein]-S-sulfanyl-L-cysteine + a uridine in tRNA + 2 reduced [2Fe-2S]-[ferredoxin] + ATP + H(+) = [ThiI sulfur-carrier protein]-L-cysteine + a 4-thiouridine in tRNA + 2 oxidized [2Fe-2S]-[ferredoxin] + AMP + diphosphate [RHEA:24176]
  [ThiS sulfur-carrier protein]-C-terminal Gly-Gly-AMP + S-sulfanyl-L-cysteinyl-[cysteine desulfurase] + AH2 = [ThiS sulfur-carrier protein]-C-terminal-Gly-aminoethanethioate + L-cysteinyl-[cysteine desulfurase] + A + AMP + 2 H(+) [RHEA:43340]
Member: phosphomethylpyrimidine synthase (EC 4.1.99.17). Genes: thiC (GNP93_14360, A0A7X2ZBG3)
  5-amino-1-(5-phospho-beta-D-ribosyl)imidazole + S-adenosyl-L-methionine = 4-amino-2-methyl-5-(phosphooxymethyl)pyrimidine + CO + 5'-deoxyadenosine + formate + L-methionine + 3 H(+) [RHEA:24840]
Member: thiazole synthase (EC 2.8.1.10). Genes: thiG (GNP93_15670, A0A7X2ZD35)
  [ThiS sulfur-carrier protein]-C-terminal-Gly-aminoethanethioate + 2-iminoacetate + 1-deoxy-D-xylulose 5-phosphate = [ThiS sulfur-carrier protein]-C-terminal Gly-Gly + 2-[(2R,5Z)-2-carboxy-4-methylthiazol-5(2H)-ylidene]ethyl phosphate + 2 H2O + H(+) [RHEA:26297]
Member: aminopyrimidine aminohydrolase (EC 3.5.99.2). Genes: tenA (GNP93_05955, A0A7X2Z9I8), tenA (GNP93_22840, A0A7X2ZFU2)
  4-amino-5-aminomethyl-2-methylpyrimidine + H2O = 4-amino-5-hydroxymethyl-2-methylpyrimidine + NH4(+) [RHEA:31799]
  thiamine + H2O = 5-(2-hydroxyethyl)-4-methylthiazole + 4-amino-5-hydroxymethyl-2-methylpyrimidine + H(+) [RHEA:17509]
